D-glycero-D-manno-heptose 7-phosphate biosynthesis in BD1-7 clade bacterium

Class: Carbohydrate biosynthesis. Proteins placed by automatic annotation (unreviewed entries).

Sub-pathway: D-glycero-alpha-D-manno-heptose 7-phosphate and D-glycero-beta-D-manno-heptose 7-phosphate from sedoheptulose 7-phosphate
Step 1 of 1: D-sedoheptulose-7-phosphate isomerase (EC 5.3.1.28). Genes: gmhA_1 (OPDIPICF_02599, A0A5S9QSI5)
  2 D-sedoheptulose 7-phosphate = D-glycero-alpha-D-manno-heptose 7-phosphate + D-glycero-beta-D-manno-heptose 7-phosphate [RHEA:27489]
